# Bacterial chemotaxis - Vibrio cidicii
KEGG pathway vcid02030
Organism: Vibrio cidicii (Prokaryotes > Bacteria > other Gammaproteobacteria > Vibrio)
The steps and any description are KEGG's general ones. This genome's genes are matched to them by orthology.
Only part of this genome's gene assignments is listed here.
Class: Cellular Processes > Cell motility

Interactions and regulation (reference wiring, genes placed by orthology)
* fliM acts indirectly on pomA.

Genes
* fliM (ACSEYT_04020): flagellar motor switch protein FliM [K02416]
* pomA (ACSEYT_11180): chemotaxis protein MotA [K02556]
